MPZ
Organism: Pan troglodytes

Ligands in cell-cell communication lists:
MPZ: listed by ConnectomeDB2025; inferred from the human pair; PMID 37542466